Protein modification > glycosylation > N-linked glycosylation > dolichol-phosphate-linked oligosaccharide precursor assembly
Allium sativum, MapMan bin assignment (PLAZA 5.0)

Identifier: 18.1.1.4
Parent bin: Protein modification > glycosylation > N-linked glycosylation
Child terms with annotated genes: Protein modification > glycosylation > N-linked glycosylation > dolichol-phosphate-linked oligosaccharide precursor assembly > UDP-N-acetylglucosamine-phosphate transferase (ALG7) (1); Protein modification > glycosylation > N-linked glycosylation > dolichol-phosphate-linked oligosaccharide precursor assembly > alpha-1,2 glucosyltransferase (ALG10) (2); Protein modification > glycosylation > N-linked glycosylation > dolichol-phosphate-linked oligosaccharide precursor assembly > flippase (RFT1) (1); Protein modification > glycosylation > N-linked glycosylation > dolichol-phosphate-linked oligosaccharide precursor assembly > ALG13-ALG14 UDP-N-acetylglucosamine transferase heterodimer (4); Protein modification > glycosylation > N-linked glycosylation > dolichol-phosphate-linked oligosaccharide precursor assembly > beta-1,4-mannosyl-transferase (ALG1) (1); Protein modification > glycosylation > N-linked glycosylation > dolichol-phosphate-linked oligosaccharide precursor assembly > alpha-1,3/1,6-mannosyltransferase (ALG2) (2); Protein modification > glycosylation > N-linked glycosylation > dolichol-phosphate-linked oligosaccharide precursor assembly > alpha-1,2-mannosyltransferase (ALG11) (2); Protein modification > glycosylation > N-linked glycosylation > dolichol-phosphate-linked oligosaccharide precursor assembly > alpha-1,6 mannosyltransferase (ALG12) (2); Protein modification > glycosylation > N-linked glycosylation > dolichol-phosphate-linked oligosaccharide precursor assembly > alpha-1,3-mannosyltransferase (ALG3) (2); Protein modification > glycosylation > N-linked glycosylation > dolichol-phosphate-linked oligosaccharide precursor assembly > alpha-1,2-mannosyltransferase (ALG9) (2); Protein modification > glycosylation > N-linked glycosylation > dolichol-phosphate-linked oligosaccharide precursor assembly > alpha-1,3-glucosyltransferase (ALG6) (1)

Protein modification > glycosylation > N-linked glycosylation > dolichol-phosphate-linked oligosaccharide precursor assembly > UDP-N-acetylglucosamine-phosphate transferase (ALG7) (1):
Asa6G03414

Protein modification > glycosylation > N-linked glycosylation > dolichol-phosphate-linked oligosaccharide precursor assembly > alpha-1,2 glucosyltransferase (ALG10) (2):
Asa2G01451, Asa8G02726

Protein modification > glycosylation > N-linked glycosylation > dolichol-phosphate-linked oligosaccharide precursor assembly > flippase (RFT1) (1):
Asa6G06369

Protein modification > glycosylation > N-linked glycosylation > dolichol-phosphate-linked oligosaccharide precursor assembly > ALG13-ALG14 UDP-N-acetylglucosamine transferase heterodimer (4):
- Asa4G03032
- Asa4G02723
- Asa4G02725
- Asa6G03787

Protein modification > glycosylation > N-linked glycosylation > dolichol-phosphate-linked oligosaccharide precursor assembly > beta-1,4-mannosyl-transferase (ALG1) (1):
- Asa6G03387

Protein modification > glycosylation > N-linked glycosylation > dolichol-phosphate-linked oligosaccharide precursor assembly > alpha-1,3/1,6-mannosyltransferase (ALG2) (2):
- Asa2G06752
- Asa5G04361

Protein modification > glycosylation > N-linked glycosylation > dolichol-phosphate-linked oligosaccharide precursor assembly > alpha-1,2-mannosyltransferase (ALG11) (2):
Asa3G02589, Asa4G00249

Protein modification > glycosylation > N-linked glycosylation > dolichol-phosphate-linked oligosaccharide precursor assembly > alpha-1,6 mannosyltransferase (ALG12) (2):
- Asa4G04592
- Asa3G03886

Protein modification > glycosylation > N-linked glycosylation > dolichol-phosphate-linked oligosaccharide precursor assembly > alpha-1,3-mannosyltransferase (ALG3) (2):
- Asa6G05340
- Asa6G05326

Protein modification > glycosylation > N-linked glycosylation > dolichol-phosphate-linked oligosaccharide precursor assembly > alpha-1,2-mannosyltransferase (ALG9) (2):
Asa8G02064, Asa6G01756

Protein modification > glycosylation > N-linked glycosylation > dolichol-phosphate-linked oligosaccharide precursor assembly > alpha-1,3-glucosyltransferase (ALG6) (1):
Asa6G01550
